nitrate reduction II (assimilatory)

Organism: Solanum lycopersicum
Source: TomatoCyc table of 20230103 (computationally predicted pathway/genome database)

Identifier: PWY-381
Synonyms: nitrate assimilation
Pathway class: Nitrate Reduction
Evidence in the reference record: computational

Summary (from the reference record of this pathway):
In plants, nitrate is an important source of nitrogen. Nitrate assimilation begins with the uptake of nitrate from the soil by the root. Root epidermal and cortical cells are the first to actively transport nitrate into their cytosols. Nitrate then crosses the endodermis of the root and is released into the xylem. After long distance transport up the xylem, nitrate is again actively transported into the cells of the leaf. Once in the cell, nitrate can be stored in the vacuole (due to toxicity) or reduced to nitrite by the enzyme nitrate reductase (NR). Nitrite is transported into the chloroplast, where it is reduced to ammonia by nitrite reductase (NiR). The final step of the pathway is the incorporation of ammonia into glutamine by glutamine synthetase.

Steps:
1. H+ + nitrate + NADH => nitrite + H2O + NAD+ (EC 1.7.1.1; NITRATE-REDUCTASE-NADH-RXN)
   enzyme: nitrate reductase, encoded by Solyc11g013810.3
2. nitrite + 6 reduced ferredoxin [iron-sulfur] cluster + 8 H+ => ammonium + 2 H2O + 6 oxidized ferredoxin [iron-sulfur] cluster (EC 1.7.7.1; FERREDOXIN--NITRITE-REDUCTASE-RXN)
   enzyme: ferredoxin--nitrite reductase, encoded by Solyc01g108630.3, Solyc10g050890.2
3. ammonium + L-glutamate + ATP => H+ + L-glutamine + ADP + phosphate (EC 6.3.1.2; GLUTAMINESYN-RXN)
   enzyme: cytosolic glutamine synthetase, encoded by GS1
   enzyme: glutamine synthetase, encoded by Solyc01g056450.3, Solyc01g080280.3, Solyc04g014510.3, Solyc05g051250.3, Solyc06g011330.3, Solyc10g083550.1, Solyc10g083840.1, Solyc10g083850.3, Solyc11g011380.2, Solyc12g041870.3

Genes (13): Solyc11g013810, nii1, Solyc10g050890, GS1, Solyc01g056450, GS2, gts1, Solyc05g051250, Solyc06g011330, Solyc10g083550, Solyc10g083840, Solyc10g083850, Solyc12g041870
